A KEGG organism pathway
Organism: Luteibacter aegosomatis (Prokaryotes > Bacteria > other Gammaproteobacteria > Luteibacter)
Genes are placed on KEGG's reference pathway by orthology. The organism may not use every step.
Only part of this genome's gene assignments is listed here.

[Reaction sequence 1 (genes listed for only part of it)]
1) L-Valine <=> 3-Methyl-2-oxobutanoic acid. Reaction R01214.
2) 3-Methyl-2-oxobutanoic acid => 2-Dehydropantoate. 5,10-Methylenetetrahydrofolate + 3-Methyl-2-oxobutanoic acid + H2O <=> Tetrahydrofolate + 2-Dehydropantoate (R01226, EC 2.1.2.11). Catalysed by 3-methyl-2-oxobutanoate hydroxymethyltransferase: panB (L2Y94_13690).
3) 2-Dehydropantoate <=> (R)-Pantoate. (R)-Pantoate + NADP+ <=> 2-Dehydropantoate + NADPH + H+ (R02472, EC 1.1.1.169). Catalysed by 2-dehydropantoate 2-reductase: panE (L2Y94_14600).
4) New starting compound: L-Aspartate => beta-Alanine. L-Aspartate <=> beta-Alanine + CO2 (R00489, EC 4.1.1.11). Catalysed by aspartate 1-decarboxylase: L2Y94_13680.
5) (R)-Pantoate + beta-Alanine => Pantothenate. ATP + (R)-Pantoate + beta-Alanine <=> AMP + Diphosphate + Pantothenate (R02473, EC 6.3.2.1). Catalysed by pantoate--beta-alanine ligase: panC (L2Y94_13685).

[Reaction sequence 2 (genes listed for only part of it)]
1) Pantothenate => D-4'-Phosphopantothenate. Reaction R03018.
2) D-4'-Phosphopantothenate => (R)-4'-Phosphopantothenoyl-L-cysteine. CTP + D-4'-Phosphopantothenate + L-Cysteine <=> CMP + Diphosphate + (R)-4'-Phosphopantothenoyl-L-cysteine (R04231, EC 6.3.2.5). Catalysed by phosphopantothenoylcysteine decarboxylase / phosphopantothenate---cysteine ligase: coaBC (L2Y94_20115).
3) (R)-4'-Phosphopantothenoyl-L-cysteine => Pantetheine 4'-phosphate. (R)-4'-Phosphopantothenoyl-L-cysteine <=> Pantetheine 4'-phosphate + CO2 (R03269, EC 4.1.1.36). Catalysed by phosphopantothenoylcysteine decarboxylase / phosphopantothenate---cysteine ligase: coaBC.
4) Pantetheine 4'-phosphate <=> Dephospho-CoA. ATP + Pantetheine 4'-phosphate <=> Diphosphate + Dephospho-CoA (R03035, EC 2.7.7.3). Catalysed by pantetheine-phosphate adenylyltransferase: coaD (L2Y94_05845).
5) Dephospho-CoA => CoA. ATP + Dephospho-CoA <=> ADP + CoA (R00130, EC 2.7.1.24). Catalysed by dephospho-CoA kinase: coaE (L2Y94_16070).

[Further reactions]
* 3-Aminopropanal => beta-Alanine. 3-Aminopropanal + NAD+ + H2O <=> beta-Alanine + NADH + H+ (R00904, EC 1.2.1.3). Catalysed by aldehyde dehydrogenase (NAD+): L2Y94_07195.
* Pantetheine 4'-phosphate <=> Dephospho-CoA. Dephospho-CoA + H2O <=> Pantetheine 4'-phosphate + AMP (R03036, EC 3.6.1.9). Catalysed by nucleoside triphosphate diphosphatase: mazG (L2Y94_04565).
* CoA + Apo-[acyl-carrier protein] => Acyl-carrier protein + Adenosine 3',5'-bisphosphate. CoA + Apo-[acyl-carrier protein] <=> Adenosine 3',5'-bisphosphate + Acyl-carrier protein (R01625, EC 2.7.8.-). Catalysed by 4'-phosphopantetheinyl transferase: L2Y94_00055.
* Pyruvate => (S)-2-Acetolactate. (S)-2-Acetolactate + CO2 <=> 2 Pyruvate (R00226, EC 2.2.1.6). Catalysed by acetolactate synthase I/II/III large subunit: ilvB (L2Y94_19810); acetolactate synthase I/III small subunit: ilvN (L2Y94_19815).
* (S)-2-Acetolactate => (R)-2,3-Dihydroxy-3-methylbutanoate. (R)-2,3-Dihydroxy-3-methylbutanoate + NADP+ <=> (S)-2-Acetolactate + NADPH + H+ (R04439, EC 1.1.1.86). Catalysed by ketol-acid reductoisomerase: ilvC (L2Y94_19805).
* (R)-2,3-Dihydroxy-3-methylbutanoate => 3-Methyl-2-oxobutanoic acid. (R)-2,3-Dihydroxy-3-methylbutanoate <=> 3-Methyl-2-oxobutanoic acid + H2O (R04441, EC 4.2.1.9). Catalysed by dihydroxy-acid dehydratase: ilvD (L2Y94_19800).

The pathway described above: Pantothenate and CoA biosynthesis - Luteibacter aegosomatis
KEGG pathway laeg00770
Class: Metabolism > Metabolism of cofactors and vitamins

[Modules complete in this genome]
* Valine/isoleucine biosynthesis, pyruvate => valine / 2-oxobutanoate => isoleucine (M00019)
* Pantothenate biosynthesis, valine/L-aspartate => pantothenate (M00119)
* Coenzyme A biosynthesis, pantothenate => CoA (M00120)
